L-histidine biosynthesis in Ulvibacter antarcticus

Class: Amino-acid biosynthesis. Proteins placed by automatic annotation (unreviewed entries).

Sub-pathway: L-histidine from 5-phospho-alpha-D-ribose 1-diphosphate
Step 1 of 9: ATP phosphoribosyltransferase (EC 2.4.2.17). Genes: hisG (BXY75_1424, A0A3L9Z2H5)
  1-(5-phospho-beta-D-ribosyl)-ATP + diphosphate = 5-phospho-alpha-D-ribose 1-diphosphate + ATP [RHEA:18473]
Step 3 of 9: phosphoribosyl-AMP cyclohydrolase (EC 3.5.4.19); phosphoribosyl-ATP diphosphatase (EC 3.6.1.31). Genes: hisI (BXY75_1431, A0A3L9Z2M7)
  1-(5-phospho-beta-D-ribosyl)-5'-AMP + H2O = 1-(5-phospho-beta-D-ribosyl)-5-[(5-phospho-beta-D-ribosylamino)methylideneamino]imidazole-4-carboxamide [RHEA:20049]
  1-(5-phospho-beta-D-ribosyl)-ATP + H2O = 1-(5-phospho-beta-D-ribosyl)-5'-AMP + diphosphate + H(+) [RHEA:22828]
Step 4 of 9: 1-(5-phosphoribosyl)-5-[(5-phosphoribosylamino)methylideneamino]imidazole-4-carboxamide isomerase (EC 5.3.1.16). Genes: hisA (BXY75_1429, A0A3L9YVL0)
  1-(5-phospho-beta-D-ribosyl)-5-[(5-phospho-beta-D-ribosylamino)methylideneamino]imidazole-4-carboxamide = 5-[(5-phospho-1-deoxy-D-ribulos-1-ylimino)methylamino]-1-(5-phospho-beta-D-ribosyl)imidazole-4-carboxamide [RHEA:15469]
Step 5 of 9: imidazole glycerol-phosphate synthase (EC 4.3.2.10). Genes: hisF (BXY75_1430, A0A3L9YW60)
  5-[(5-phospho-1-deoxy-D-ribulos-1-ylimino)methylamino]-1-(5-phospho-beta-D-ribosyl)imidazole-4-carboxamide + L-glutamine = D-erythro-1-(imidazol-4-yl)glycerol 3-phosphate + 5-amino-1-(5-phospho-beta-D-ribosyl)imidazole-4-carboxamide + L-glutamate + H(+) [RHEA:24793]
Step 5 of 9: imidazole glycerol-phosphate synthase (EC 4.3.2.10); glutaminase (EC 3.5.1.2). Genes: hisH (BXY75_1428, A0A3L9ZD23)
  5-[(5-phospho-1-deoxy-D-ribulos-1-ylimino)methylamino]-1-(5-phospho-beta-D-ribosyl)imidazole-4-carboxamide + L-glutamine = D-erythro-1-(imidazol-4-yl)glycerol 3-phosphate + 5-amino-1-(5-phospho-beta-D-ribosyl)imidazole-4-carboxamide + L-glutamate + H(+) [RHEA:24793]
  L-glutamine + H2O = L-glutamate + NH4(+) [RHEA:15889]
Step 6 of 9: imidazoleglycerol-phosphate dehydratase (EC 4.2.1.19); histidinol-phosphatase (EC 3.1.3.15). Genes: hisB (BXY75_1427, A0A3L9YUX8)
  D-erythro-1-(imidazol-4-yl)glycerol 3-phosphate = 3-(imidazol-4-yl)-2-oxopropyl phosphate + H2O [RHEA:11040]
  L-histidinol phosphate + H2O = L-histidinol + phosphate [RHEA:14465]
Step 7 of 9: histidinol-phosphate transaminase (EC 2.6.1.9). Genes: hisC (BXY75_1426, A0A3L9YXJ5)
  L-histidinol phosphate + 2-oxoglutarate = 3-(imidazol-4-yl)-2-oxopropyl phosphate + L-glutamate [RHEA:23744]
Step 9 of 9: histidinol dehydrogenase (EC 1.1.1.23). Genes: hisD (BXY75_1425, A0A3L9YZL3)
  L-histidinol + 2 NAD(+) + H2O = L-histidine + 2 NADH + 3 H(+) [RHEA:20641]
